Amino acid metabolism > degradation > cysteine > sulfur dioxygenase
Actinidia chinensis, MapMan bin assignment (PLAZA 5.0)

Identifier: 4.2.6.2
Parent bin: Amino acid metabolism > degradation > cysteine

Genes assigned to this bin (1):
- Actinidia03648
